One subsystem of EMBL GEMs Lentisphaera araneosa HTCC2155, a genome-scale metabolic model of Lentisphaera araneosa HTCC2155: 73 reactions and 68 genes.
The model file names no subsystems; reactions are grouped by the subsystem or pathway that their identifiers have in BiGG, VMH, KEGG or MetaCyc, so a group may be only a fragment of its pathway.

reaction | equation | compartment | EC | gene rule | PMID
5-dehydro-D-gluconate reductase | 5-Dehydro-D-gluconate + H+ + NADPH <=> D-Gluconate + NADP+ | cytosol | 1.1.1.69 | WP_007279658.1 | -
Gluconokinase | ATP + D-Gluconate => 6-Phospho-D-gluconate + ADP + H+ | cytosol | 2.7.1.12 | WP_007279657.1 | -
Arabinose-5-phosphate isomerase | D-Ribulose 5-phosphate <=> D-Arabinose 5-phosphate | cytosol | 5.3.1.13 | WP_007277478.1 or WP_007280102.1 | -
Arbutin 6-phosphate glucohydrolase | Arbutin 6-phosphate + H2O => D-Glucose 6-phosphate + Hydroquinone | cytosol | 3.2.1.86 | WP_007281401.1 | -
Phosphoglucomutase | D-Glucose 1-phosphate <=> D-Glucose 6-phosphate | cytosol | 5.4.2.5 | WP_007277270.1 or WP_007277534.1 or WP_083800016.1 | -
Acetate-CoA ligase (ADP-forming) | ATP + CoA + Propionate (n-C3:0) => ADP + Phosphate + Propanoyl-CoA | cytosol | 6.2.1.13 | - | -
Pyruvate synthase | 2-Oxobutanoate + CoA + Ferredoxin (oxidized form 4:2) <=> CO2 + H+ + Propanoyl-CoA + Ferredoxin (reduced form 4:2) | cytosol | - | - | -
4-methyl-2-oxopentaoate dehydrogenase (ferredoxin) | 4-Methyl-2-oxopentanoate + CoA + Ferredoxin (oxidized form 4:2) <=> CO2 + H+ + Isovaleryl-CoA + Ferredoxin (reduced form 4:2) | cytosol | - | - | -
3-methyl-2-oxopentanoate dehydrogenase (ferredoxin) | (S)-3-Methyl-2-oxopentanoate + CoA + Ferredoxin (oxidized form 4:2) <=> CO2 + H+ + 2-Methylbutanoyl-CoA + Ferredoxin (reduced form 4:2) | cytosol | - | - | -
3-oxoacid CoA-transferase (Succinyl-CoA: 3-methylbutanoate) | Succinyl-CoA + 3-Methylbutanoic acid <=> Succinate + Isovaleryl-CoA | cytosol | - | - | -
N-Acetylneuraminate lyase | N-Acetylneuraminate => N-Acetyl-D-mannosamine + Pyruvate | cytosol | 4.1.3.3 | WP_007279876.1 | -
N-acetyl-D-mannosamine kinase | N-Acetyl-D-mannosamine + ATP => N-Acetyl-D-mannosamine 6-phosphate + ADP + H+ | cytosol | 2.7.1.60 | - | -
N-acetylmannosamine 6-phosphate epimerase | N-Acetyl-D-mannosamine 6-phosphate <=> N-Acetyl-D-glucosamine 6-phosphate | cytosol | 5.1.3.9 | - | -
N-acetylglucosamine-6-phosphate deacetylase | N-Acetyl-D-glucosamine 6-phosphate + H2O => Acetate + D-Glucosamine 6-phosphate | cytosol | 3.5.1.25 | WP_007279861.1 | -
Glucosamine-6-phosphate deaminase | D-Glucosamine 6-phosphate + H2O => D-Fructose 6-phosphate + Ammonium | cytosol | 3.5.99.6 | WP_007277964.1 | -
Mannose-6-phosphate isomerase | D-Mannose 6-phosphate <=> D-Fructose 6-phosphate | cytosol | 5.3.1.8 | WP_083799946.1 | -
2-dehydro-3-deoxy-6-phosphogalactonate aldolase | 2-Dehydro-3-deoxy-D-galactonate 6-phosphate <=> Glyceraldehyde 3-phosphate + Pyruvate | cytosol | 4.1.2.55 | WP_007281193.1 | -
Alcohol dehydrogenase (glycerol) | D-Glyceraldehyde + H+ + NADH <=> Glycerol + NAD+ | cytosol | 1.1.1.72 | WP_007279763.1 | -
Glycerol kinase | ATP + Glycerol => ADP + Glycerol 3-phosphate + H+ | cytosol | 2.7.1.30 | WP_007281319.1 | -
Glycerol-3-phosphate dehydrogenase (NADP) | Glycerol 3-phosphate + NADP+ <=> Dihydroxyacetone phosphate + H+ + NADPH | cytosol | 1.1.1.94 | WP_007277785.1 | -
Rhamnulose-1-phosphate aldolase | L-Rhamnulose 1-phosphate <=> Dihydroxyacetone phosphate + L-Lactaldehyde | cytosol | 4.1.2.19 | - | -
Lactaldehyde dehydrogenase | H2O + L-Lactaldehyde + NAD+ => 2 H+ + L-Lactate + NADH | cytosol | 1.2.1.22 | WP_007279763.1 | -
Lacaldehyde reductase (S-propane-1,2-diol forming) | H+ + L-Lactaldehyde + NADH <=> (S)-Propane-1,2-diol + NAD+ | cytosol | 1.1.1.77 | - | -
Altronate hydrolase | D-Altronate => 2-Dehydro-3-deoxy-D-gluconate + H2O | cytosol | 4.2.1.7 | WP_007276844.1 | -
2-dehydro-3-deoxygluconokinase | 2-Dehydro-3-deoxy-D-gluconate + ATP => 2-Dehydro-3-deoxy-D-gluconate 6-phosphate + ADP + H+ | cytosol | 2.7.1.45 | WP_007279749.1 | -
L-fucose isomerase | D Arabinose <=> D-Ribulose | cytosol | 5.3.1.3 | WP_007281441.1 | -
L-arabinose isomerase | L-Arabinose <=> L-Ribulose | cytosol | 5.3.1.4 | - | -
L-ribulokinase (L-ribulose) | ATP + L-Ribulose => ADP + H+ + L-Ribulose 5-phosphate | cytosol | 2.7.1.16 | WP_007276878.1 | -
L-ribulose-phosphate 4-epimerase | L-Ribulose 5-phosphate <=> D-Xylulose 5-phosphate | cytosol | 5.1.3.4 | WP_007276879.1 | -
3,5-cyclic-nucleotide phosphodiesterase | H2O + Cyclic diguanosine monophosphate => H+ + 5-Phosphoguanylyl(3->5)guanosine | cytosol | - | WP_007279854.1 or WP_007280303.1 or WP_007281009.1 | -
Deoxyribokinase | ATP + Deoxyribose => 2-Deoxy-D-ribose 5-phosphate + ADP + H+ | cytosol | 2.7.1.15 | WP_007277275.1 | -
Deoxyribose-phosphate aldolase | 2-Deoxy-D-ribose 5-phosphate => Acetaldehyde + Glyceraldehyde 3-phosphate | cytosol | 4.1.2.4 | - | -
Aldehyde dehydrogenase (acetaldehyde, NAD) | Acetaldehyde + H2O + NAD+ => Acetate + 2 H+ + NADH | cytosol | 1.2.1.5 | WP_007280909.1 | -
D(-)-tartrate dehydratase | D-tartrate => H2O + Oxaloacetate | cytosol | 4.2.1.81 | WP_007279952.1 | -
Beta-fructofuranosidase | H2O + Sucrose 6-phosphate => D-Fructose + D-Glucose 6-phosphate | cytosol | 3.2.1.26 | WP_007278143.1 or WP_007278146.1 or WP_083799897.1 | -
Hexokinase (D-fructose:ATP) | ATP + D-Fructose => ADP + D-Fructose 6-phosphate + H+ | cytosol | 2.7.1.4 | WP_007278135.1 or WP_007281106.1 | -
Xylose isomerase | D-Glucose <=> D-Fructose | cytosol | 5.3.1.5 | WP_007276628.1 | -
L-galactonate oxidoreductase | L-Galactonate + NAD+ => H+ + NADH + D-Tagaturonate | cytosol | 1.1.1. | WP_007279746.1 | -
Glucuronate isomerase (D-galacturonate) | D-Galacturonate <=> D-Tagaturonate | cytosol | 5.3.1.12 | WP_007280247.1 | -
Tagaturonate reductase | D-Altronate + NAD+ <=> H+ + NADH + D-Tagaturonate | cytosol | 1.1.1.58 | WP_007279748.1 | -
Galactonate dehydratase | D-Galactonate => 2-Dehydro-3-deoxy-D-galactonate + H2O | cytosol | 4.2.1.6 | WP_007278505.1 or WP_007281193.1 | -
2-dehydro-3-deoxygalactonokinase | 2-Dehydro-3-deoxy-D-galactonate + ATP => 2-Dehydro-3-deoxy-D-galactonate 6-phosphate + ADP + H+ | cytosol | 2.7.1.58 | WP_007281192.1 | -
A-galactosidase (melibiose) | H2O + Melibiose => D-Galactose + D-Glucose | cytosol | 3.2.1.22 | WP_007276943.1 or WP_007277606.1 or WP_007278883.1 or WP_007278906.1 | -
Galactokinase | ATP + D-Galactose <=> ADP + Alpha-D-Galactose 1-phosphate + H+ | cytosol | 2.7.1.6 | WP_007281185.1 | -
Glucuronate isomerase (D-glucuronate) | D-Glucuronate <=> D-Fructuronate | cytosol | 5.3.1.12 | WP_007280247.1 | -
Hexokinase (D-mannose:ATP) | ATP + D-Mannose => ADP + H+ + D-Mannose 6-phosphate | cytosol | 2.7.1.7 | WP_007281106.1 | -
Phosphomannomutase | D-Mannose 1-phosphate <=> D-Mannose 6-phosphate | cytosol | 5.4.2.8 | WP_007279735.1 or WP_007279991.1 | -
Hydroxypyruvate isomerase | Hydroxypyruvate <=> 2-Hydroxy-3-oxopropanoate | cytosol | 5.3.1.22 | WP_007277864.1 or WP_007278488.1 | -
Hydroxypyruvate reductase (NADH) | H+ + Hydroxypyruvate + NADH => (R)-Glycerate + NAD+ | cytosol | 1.1.1.81 | WP_007279293.1 or WP_007279623.1 or WP_007280348.1 or WP_083800071.1 | -
Hydroxypyruvate reductase (NADPH) | H+ + Hydroxypyruvate + NADPH => (R)-Glycerate + NADP+ | cytosol | 1.1.1.81 | WP_007280348.1 | -
Ketoinositol reductase | Myo-Inositol + NADP+ <=> H+ + NADPH + 2-Inosose | cytosol | - | WP_007278083.1 or WP_007279461.1 | -
B-galactosidase | H2O + Lactose => D-Galactose + D-Glucose | cytosol | 3.2.1.23 | WP_007277601.1 or WP_007280073.1 or WP_007281402.1 or WP_083800015.1 | -
B-galactosidase | H2O + Lactose => D-Galactose + D-Glucose | periplasm | 3.2.1.23 | WP_007281402.1 | -
2-methylcitrate dehydratase | 2-Methylcitrate => Cis-2-Methylaconitate + H2O | cytosol | 4.2.1.79 | - | -
2-methylisocitrate dehydratase | Cis-2-Methylaconitate + H2O <=> Methylisocitrate | cytosol | 4.2.1.99 | WP_007280622.1 | -
Maltodextrin glucosidase (maltoheptaose) | H2O + Maltoheptaose => D-Glucose + Maltohexaose | cytosol | 3.2.1.20 | WP_007277606.1 | -
Maltodextrin glucosidase (maltohexaose) | H2O + Maltohexaose => D-Glucose + Maltopentaose | cytosol | 3.2.1.20 | WP_007277606.1 | -
Maltodextrin glucosidase (maltopentaose) | H2O + Maltopentaose => D-Glucose + Maltotetraose | cytosol | 3.2.1.74 | WP_007277606.1 | -
Maltodextrin glucosidase (maltotetraose) | H2O + Maltotetraose => D-Glucose + Maltotriose | cytosol | - | WP_007277606.1 | -
Maltodextrin glucosidase (maltotriose) | H2O + Maltotriose => D-Glucose + Maltose | cytosol | 3.2.1.20 | WP_007277606.1 | -
Maltose trehalose isomerase | Trehalose <=> Maltose | cytosol | 5.4.99.16 | WP_007279679.1 | -
Phosphoglycolate phosphatase | 2-Phosphoglycolate + H2O => Glycolate + Phosphate | cytosol | 3.1.3.18 | WP_052607319.1 or WP_083800016.1 | -
L-rhamnose isomerase | L-Rhamnose <=> L-Rhamnulose | cytosol | 5.3.1.14 | WP_007279414.1 | -
Rhamnulokinase | ATP + L-Rhamnulose => ADP + H+ + L-Rhamnulose 1-phosphate | cytosol | 2.7.1.5 | WP_007279415.1 | -
Sucrose hydrolyzing enzyme | H2O + Sucrose => D-Fructose + D-Glucose | cytosol | 3.2.1.48 | WP_007278143.1 or WP_007278146.1 or WP_083799897.1 | -
Trehalose-6-phosphate hydrolase | H2O + Alpha,alpha'-Trehalose 6-phosphate => D-Glucose 6-phosphate + D-Glucose | cytosol | 3.2.1.93 | WP_007279831.1 | -
UDPglucose 4-epimerase | UDPglucose <=> UDPgalactose | cytosol | 5.1.3.2 | WP_007277206.1 or WP_007280962.1 or WP_007281186.1 | -
Uridine hydrolase | H2O + Uridine => D-Ribose + Uracil | cytosol | 3.2.2.3 | - | -
Ribokinase | ATP + D-Ribose => ADP + H+ + Alpha-D-Ribose 5-phosphate | cytosol | 2.7.1.15 | WP_007277275.1 or WP_007281253.1 | -
Xylose isomerase | D-Xylose <=> D-Xylulose | cytosol | 5.3.1.5 | WP_007276628.1 | -
Xylulokinase | ATP + D-Xylulose => ADP + H+ + D-Xylulose 5-phosphate | cytosol | 2.7.1.17 | WP_007276627.1 or WP_007276878.1 | -
L-xylulokinase | ATP + L-Xylulose => ADP + H+ + L-Xylulose 5-phosphate | cytosol | 2.7.1.53 | WP_007276878.1 | -
L-xylulose 5-phosphate 3-epimerase | L-Xylulose 5-phosphate => L-Ribulose 5-phosphate | cytosol | 5.1.3.22 | WP_007276879.1 | -

Genes: WP_007279658.1, WP_007277478.1, WP_007280102.1, WP_007281401.1, WP_007279876.1, WP_007279861.1, WP_007279763.1, WP_007280909.1, WP_007276844.1, WP_007281441.1, WP_007279854.1, WP_007280303.1, WP_007281009.1, WP_007281192.1, WP_007279749.1, WP_007281193.1, WP_007277275.1, WP_007279952.1, WP_007278143.1, WP_007278146.1, WP_083799897.1, WP_007277785.1, WP_007277964.1, WP_007279746.1, WP_007278505.1, WP_007281185.1, WP_007276943.1, WP_007277606.1, WP_007278883.1, WP_007278906.1, WP_007281319.1, WP_007279657.1, WP_007280247.1, WP_007281106.1, WP_007278135.1, WP_007277864.1, WP_007278488.1, WP_007279293.1, WP_007279623.1, WP_007280348.1, WP_083800071.1, WP_007278083.1, WP_007279461.1, WP_007277601.1, WP_007280073.1, WP_007281402.1, WP_083800015.1, WP_083799946.1, WP_007280622.1, WP_007279679.1, WP_052607319.1, WP_083800016.1, WP_007277270.1, WP_007277534.1, WP_007279735.1, WP_007279991.1, WP_007281253.1, WP_007276878.1, WP_007276879.1, WP_007279414.1, WP_007279415.1, WP_007279748.1, WP_007279831.1, WP_007277206.1, WP_007280962.1, WP_007281186.1, WP_007276628.1, WP_007276627.1

Subsystem: Alternate Carbon Metabolism